Pathway: Thyroid hormone signaling pathway - Bos taurus (cow)
KEGG pathway bta04919
Organism: Bos taurus (cow) (Eukaryotes > Animals > Mammals > Artiodactyla)
Derived from the reference map by orthology, which does not show that the pathway is active here.
Class: Organismal Systems > Endocrine system

The thyroid hormones (THs) are important regulators of growth, development and metabolism. The action of TH is mainly mediated by T3 (3,5,3'-triiodo-L-thyronine). Thyroid hormones, L-thyroxine (T4) and T3 enter the cell through transporter proteins. Although the major form of TH in the blood is T4, it is converted to the more active hormone T3 within cells. T3 binds to nuclear thyroid hormone receptors (TRs), which functions as a ligand-dependent transcription factor and controls the expression of target genes (genomic action). Nongenomic mechanisms of action is initiated at the integrin receptor. The plasma membrane alpha(v)beta(3)-integrin has distinct binding sites for T3 and T4. One binding site binds only T3 and activates the phosphatidylinositol 3-kinase (PI3K) pathway. The other binding site binds both T3 and T4 and activates the ERK1/2 MAP kinase pathway.

Interactions and regulation (reference wiring, genes placed by orthology)
- Key: -> activation, -| inhibition, => induced expression, =| repressed expression, --- binding, -+- dissociation, ..> indirect effect, -/- lost interaction, ... state change.
- Triiodothyronine -> the complex of ITGB3 + ITGAV
- the complex of ITGB3 + ITGAV -> PLCB4 group (PLCB4, PLCB1, PLCB2, PLCB3, PLCD1, PLCD3, PLCD4, PLCE1, PLCG1, PLCG2, PLCZ1); HRAS group (HRAS, KRAS, NRAS, 100847184 [HRAS]) (indirect effect)
- HRAS group -> RAF1
- RAF1 -> MAP2K1/MAP2K2/101905399 [MAP2K1] (phosphorylation)
- MAP2K1/MAP2K2/101905399 [MAP2K1] -> MAPK1/MAPK3 (phosphorylation)
- MAPK1/MAPK3 -> STAT1; TP53; ESR1; THRB (phosphorylation)
- MAPK1/MAPK3 -> ATP1A1 group (ATP1A1, ATP1A3, ATP1A2, ATP1A4, ATP1B2, ATP1B4, ATP1B1, ATP1B3, FXYD2)
- PLCB4 group -> D-myo-Inositol 1,4,5-trisphosphate; Diacylglycerol
- Diacylglycerol -> PRKCA/PRKCB/PRKCG
- PRKCA/PRKCB/PRKCG -> MAPK1/MAPK3 (indirect effect)
- PRKCA/PRKCB/PRKCG -> SLC9A1 (phosphorylation)
- 3',5'-Cyclic AMP -> PRKACA/PRKACB/PRKX
- PRKACA/PRKACB/PRKX -> MAP2K1/MAP2K2/101905399 [MAP2K1]
- the complex of NCOR1 + SIN3A + HDAC1/HDAC2/HDAC3 --- the complex of THRA/THRB + RXRA/RXRB/RXRG
- Triiodothyronine --- THRA/THRB
- Thyroxine -> the complex of ITGB3 + ITGAV
- Calcium cation -> PRKCA/PRKCB/PRKCG
- the complex of KAT2B/KAT2A + NCOA1/NCOA2/NCOA3 + EP300/CREBBP --- the complex of THRA/THRB + RXRA/RXRB/RXRG
- the complex of MED4 group (MED4, MED12, MED12L, MED13L, MED13, MED14, MED16, MED17, MED24, MED27, MED30) + MED1 + MED4 group --- the complex of THRA/THRB + RXRA/RXRB/RXRG
- Triiodothyronine -> the complex of ITGB3 + ITGAV
- the complex of ITGB3 + ITGAV -> SRC
- SRC -> PIK3CA group (PIK3CA, PIK3CD, PIK3CB, PIK3CG, PIK3R1, PIK3R2, PIK3R3, PIK3R5) (phosphorylation)
- PIK3CA group -> ATP1A1 group (indirect effect)
- PIK3CA group -> Phosphatidylinositol-3,4,5-trisphosphate
- PIK3CA group -> THRA
- PIK3CA group => RCAN2; HIF1A (indirect effect)
- Phosphatidylinositol-3,4,5-trisphosphate -> AKT3/AKT1/AKT2
- AKT3/AKT1/AKT2 -> MDM2; TBC1D4; PFKFB2 (phosphorylation)
- AKT3/AKT1/AKT2 -| GSK3B; TSC2; BAD; FOXO1; CASP9 (phosphorylation)
- TSC2 -| RHEB
- RHEB -> MTOR
- GSK3B -| CTNNB1 (phosphorylation)
- MDM2 -| TP53
- HIF1A => SLC2A1; PFKM/PFKP/PFKL
- THRB => CCND1; GATA4; RCAN1; HIF1A; MYC; MYH6/MYH7; ATP2A3/ATP2A1/ATP2A2; PLN; WNT4; CTNNB1
- Triiodothyronine --- THRB; THRA
- THRB -> PIK3CA group
- PDPK1 -> AKT3/AKT1/AKT2
- THRA => MYH6/MYH7; ATP2A3/ATP2A1/ATP2A2; PLN; WNT4; CTNNB1; NOTCH1 group (NOTCH1, NOTCH2, NOTCH3, NOTCH4); BMP4
- Thyroxine --- THRA
- THRA -> ACTB/ACTG1

Genes
- WNT4 (789600): protein Wnt-4 isoform X1 [K00408]
- PFKM (506544): ATP-dependent 6-phosphofructokinase, muscle type [K00850; EC 2.7.1.11]
- PFKP (507119): ATP-dependent 6-phosphofructokinase, platelet type [K00850; EC 2.7.1.11]
- PFKL (508683): ATP-dependent 6-phosphofructokinase, liver type [K00850; EC 2.7.1.11]
- PIK3CA (282306): phosphatidylinositol 4,5-bisphosphate 3-kinase catalytic subunit alpha isoform [K00922; EC 2.7.1.153]
- PIK3CD (504531): phosphatidylinositol 4,5-bisphosphate 3-kinase catalytic subunit delta isoform [K00922; EC 2.7.1.153]
- PIK3CB (517948): phosphatidylinositol 4,5-bisphosphate 3-kinase catalytic subunit beta isoform [K00922; EC 2.7.1.153]
- PIK3CG (530001): phosphatidylinositol 4,5-bisphosphate 3-kinase catalytic subunit gamma isoform [K00922; EC 2.7.1.153]
- PLCG1 (281987): 1-phosphatidylinositol 4,5-bisphosphate phosphodiesterase gamma-1 [K01116; EC 3.1.4.11]
- FXYD2 (281773): sodium/potassium-transporting ATPase subunit gamma [K01538]
- ATP1A1 (282144): sodium/potassium-transporting ATPase subunit alpha-1 [K01539; EC 7.2.2.13]
- ATP1A3 (282598): sodium/potassium-transporting ATPase subunit alpha-3 isoform X1 [K01539; EC 7.2.2.13]
- ATP1A2 (515161): sodium/potassium-transporting ATPase subunit alpha-2 [K01539; EC 7.2.2.13]
- ATP1A4 (537960): sodium/potassium-transporting ATPase subunit alpha-4 [K01539; EC 7.2.2.13]
- ATP1B2 (282562): sodium/potassium-transporting ATPase subunit beta-2 [K01540]
- ATP1B4 (510026): protein ATP1B4 [K01540]
- ATP1B1 (519758): sodium/potassium-transporting ATPase subunit beta-1 [K01540]
- ATP1B3 (532844): sodium/potassium-transporting ATPase subunit beta-3 [K01540]
- DIO1 (782446): type I iodothyronine deiodinase [K01562; EC 1.21.99.4]
- CTNNB1 (539003): catenin beta-1 [K02105]
- BAD (615013): bcl2-associated agonist of cell death [K02158]
- NOTCH1 (767866): neurogenic locus notch homolog protein 1 isoform X1 [K02599]
- PIK3R1 (282307): phosphatidylinositol 3-kinase regulatory subunit alpha [K02649]
- PIK3R2 (282308): phosphatidylinositol 3-kinase regulatory subunit beta [K02649]
- PIK3R3 (286865): phosphatidylinositol 3-kinase regulatory subunit gamma [K02649]
- PIK3R5 (614838): phosphoinositide 3-kinase regulatory subunit 5 isoform X3 [K02649]
- PRKCA (282001): protein kinase C alpha type [K02677; EC 2.7.11.13]
- HRAS (100298939): GTPase HRas isoform 1 [K02833]
- 100847184: GTPase HRas-like [K02833]
- GSK3B (790875): glycogen synthase kinase-3 beta [K03083; EC 2.7.11.26]
- PRKACA (282322): cAMP-dependent protein kinase catalytic subunit alpha [K04345; EC 2.7.11.11]
- PRKACB (282323): cAMP-dependent protein kinase catalytic subunit beta [K04345; EC 2.7.11.11]
- PRKX (505773): protein kinase, X-linked [K04345; EC 2.7.11.11]
- RAF1 (521196): RAF proto-oncogene serine/threonine-protein kinase [K04366; EC 2.7.11.1]
- 101905399: LOW QUALITY PROTEIN: dual specificity mitogen-activated protein kinase kinase 1-like [K04368; EC 2.7.12.2]
- MAP2K1 (533199): dual specificity mitogen-activated protein kinase kinase 1 [K04368; EC 2.7.12.2]
- MAP2K2 (510434): dual specificity mitogen-activated protein kinase kinase 2 [K04369; EC 2.7.12.2]
- MAPK1 (327672): mitogen-activated protein kinase 1 [K04371; EC 2.7.11.24]
- MAPK3 (531391): mitogen-activated protein kinase 3 [K04371; EC 2.7.11.24]
- MYC (511077): myc proto-oncogene protein [K04377]
- CASP9 (100140945): caspase-9 [K04399; EC 3.4.22.62]
- TP53 (281542): cellular tumor antigen p53 [K04451]
- AKT3 (100137872): RAC-gamma serine/threonine-protein kinase [K04456; EC 2.7.11.1]
- AKT1 (280991): RAC-alpha serine/threonine-protein kinase [K04456; EC 2.7.11.1]
- AKT2 (534923): RAC-beta serine/threonine-protein kinase [K04456; EC 2.7.11.1]
- EP300 (112446776): histone acetyltransferase p300 [K04498; EC 2.3.1.48]
- CREBBP (505453): CREB-binding protein [K04498; EC 2.3.1.48]
- CCND1 (524530): G1/S-specific cyclin-D1 [K04503]
- NCOR1 (507663): nuclear receptor corepressor 1 [K04650]
- BMP4 (407216): bone morphogenetic protein 4 precursor [K04662]
- THRA (532621): thyroid hormone receptor alpha [K05547]
- ACTB (280979): actin, cytoplasmic 1 [K05692]
- ACTG1 (404122): actin, cytoplasmic 2 [K05692]
- SRC (535742): proto-oncogene tyrosine-protein kinase Src [K05704; EC 2.7.10.2]
- SLC9A1 (317654): sodium/hydrogen exchanger 1 [K05742]
- PLN (100125240): cardiac phospholamban [K05852]
- ATP2A3 (512313): sarcoplasmic/endoplasmic reticulum calcium ATPase 3 [K05853; EC 7.2.2.10]
- ATP2A1 (518117): sarcoplasmic/endoplasmic reticulum calcium ATPase 1 [K05853; EC 7.2.2.10]
- ATP2A2 (540568): sarcoplasmic/endoplasmic reticulum calcium ATPase 2 [K05853; EC 7.2.2.10]
- PLCD1 (281986): 1-phosphatidylinositol 4,5-bisphosphate phosphodiesterase delta-1 [K05857; EC 3.1.4.11]
- PLCD3 (513057): 1-phosphatidylinositol 4,5-bisphosphate phosphodiesterase delta-3 [K05857; EC 3.1.4.11]
- PLCD4 (540771): 1-phosphatidylinositol 4,5-bisphosphate phosphodiesterase delta-4 [K05857; EC 3.1.4.11]
- PLCB4 (281985): 1-phosphatidylinositol 4,5-bisphosphate phosphodiesterase beta-4 [K05858; EC 3.1.4.11]
- PLCB1 (287026): 1-phosphatidylinositol 4,5-bisphosphate phosphodiesterase beta-1 [K05858; EC 3.1.4.11]
- PLCB2 (508888): 1-phosphatidylinositol 4,5-bisphosphate phosphodiesterase beta-2 [K05858; EC 3.1.4.11]
- PLCB3 (515669): 1-phosphatidylinositol 4,5-bisphosphate phosphodiesterase beta-3 [K05858; EC 3.1.4.11]
- PLCG2 (100337091): 1-phosphatidylinositol 4,5-bisphosphate phosphodiesterase gamma-2 [K05859; EC 3.1.4.11]
- PLCE1 (519037): 1-phosphatidylinositol 4,5-bisphosphate phosphodiesterase epsilon-1 [K05860; EC 3.1.4.11]
- PLCZ1 (497026): 1-phosphatidylinositol 4,5-bisphosphate phosphodiesterase zeta-1 [K05861; EC 3.1.4.11]
- KAT2B (407215): histone acetyltransferase KAT2B isoform X1 [K06062; EC 2.3.1.48]
- KAT2A (514420): histone acetyltransferase KAT2A isoform X1 [K06062; EC 2.3.1.48]
- HDAC1 (404126): histone deacetylase 1 [K06067; EC 3.5.1.98]
- HDAC2 (407223): histone deacetylase 2 [K06067; EC 3.5.1.98]
- PDPK1 (100138102): 3-phosphoinositide-dependent protein kinase 1 isoform X1 [K06276; EC 2.7.11.1]
- ITGAV (281875): integrin alpha-V precursor [K06487]
- ITGB3 (282642): integrin beta-3 precursor [K06493]
- MDM2 (540378): E3 ubiquitin-protein ligase Mdm2 [K06643; EC 2.3.2.27]
- FOXO1 (506618): forkhead box protein O1 [K07201]
- MTOR (100139219): serine/threonine-protein kinase mTOR [K07203; EC 2.7.11.1]
- TSC2 (504985): tuberin isoform X9 [K07207]
- RHEB (528204): GTP-binding protein Rheb [K07208]
- SLC2A1 (282356): solute carrier family 2, facilitated glucose transporter member 1 [K07299]
- DIO3 (494549): thyroxine 5-deiodinase [K07754; EC 1.21.99.3]
- KRAS (541140): GTPase KRas [K07827]
- NRAS (506322): GTPase NRas [K07828]
- SLC16A10 (541240): monocarboxylate transporter 10 [K08187]
- SLC16A2 (535872): monocarboxylate transporter 8 [K08231]
- HIF1A (281814): hypoxia-inducible factor 1-alpha [K08268]
- THRB (788329): thyroid hormone receptor beta isoform X2 [K08362]
- RXRA (507554): retinoic acid receptor RXR-alpha [K08524]
- RXRB (504943): retinoic acid receptor RXR-beta [K08525]
- RXRG (509500): retinoic acid receptor RXR-gamma [K08526]
- ESR1 (407238): estrogen receptor [K08550]
- SLCO1C1 (518047): solute carrier organic anion transporter family member 1C1 [K08747]
- NCOA1 (525346): nuclear receptor coactivator 1 [K09101; EC 2.3.1.48]
- GATA4 (327716): transcription factor GATA-4 [K09183]
- STAT1 (510814): signal transducer and activator of transcription 1-alpha/beta [K11220]
- NCOA2 (508162): nuclear receptor coactivator 2 isoform X1 [K11255]
- NCOA3 (523707): nuclear receptor coactivator 3 isoform X1 [K11256; EC 2.3.1.48]
- HDAC3 (404125): histone deacetylase 3 [K11404; EC 3.5.1.98]
- SIN3A (518504): paired amphipathic helix protein Sin3a [K11644]
- MED17 (541303): mediator of RNA polymerase II transcription subunit 17 [K15133]
- MED30 (613879): mediator of RNA polymerase II transcription subunit 30 [K15143]
- MED1 (520734): mediator of RNA polymerase II transcription subunit 1 [K15144]
- MED4 (515299): mediator of RNA polymerase II transcription subunit 4 [K15146]
- MED14 (529109): mediator of RNA polymerase II transcription subunit 14 [K15156]
- MED16 (100298629): mediator of RNA polymerase II transcription subunit 16 [K15159]
- MED12 (520974): mediator of RNA polymerase II transcription subunit 12 [K15162]
- MED12L (538979): mediator of RNA polymerase II transcription subunit 12 [K15162]
- MED13L (517336): mediator of RNA polymerase II transcription subunit 13 [K15164]
- MED13 (524868): mediator of RNA polymerase II transcription subunit 13 [K15164]
- MED24 (504613): mediator of RNA polymerase II transcription subunit 24 [K15167]
- MED27 (525389): mediator of RNA polymerase II transcription subunit 27 [K15170]
- MYH6 (100296004): myosin-6 [K17751]
- MYH7 (282714): myosin-7 [K17751]
- RCAN1 (539640): calcipressin-1 [K17901]
- TBC1D4 (534649): TBC1 domain family member 4 [K17902]
- RCAN2 (525636): calcipressin-2 [K17903]
- DIO2 (494548): type II iodothyronine deiodinase [K17904; EC 1.21.99.4]
- PFKFB2 (287019): 6-phosphofructo-2-kinase/fructose-2, 6-bisphosphatase 2 [K19029; EC 2.7.1.105, 3.1.3.46]
- PRKCB (282325): protein kinase C beta type [K19662; EC 2.7.11.13]
- PRKCG (282002): protein kinase C gamma type [K19663; EC 2.7.11.13]
- NOTCH2 (513730): neurogenic locus notch homolog protein 2 isoform X1 [K20994]
- NOTCH3 (789485): neurogenic locus notch homolog protein 3 [K20995]
- NOTCH4 (536128): neurogenic locus notch homolog protein 4 precursor [K20996]
